Base excision repair - Baumannia cicadellinicola Hc (Homalodisca coagulata)
KEGG pathway bci03410
Organism: Baumannia cicadellinicola Hc (Homalodisca coagulata) (Prokaryotes > Bacteria > other Gammaproteobacteria > Palibaumannia)
Genes are placed on KEGG's reference pathway by orthology. The organism may not use every step.
Class: Genetic Information Processing > Replication and repair

Genes
  ung (BCI_0613): uracil-DNA glycosylase [K03648; EC 3.2.2.27]
  mutM (BCI_0177): formamidopyrimidine-DNA glycosylase [K10563; EC 3.2.2.23, 4.2.99.18]
  nfo (BCI_0392): endonuclease IV [K01151; EC 3.1.21.2]
  recJ (BCI_0150): single-stranded-DNA-specific exonuclease RecJ [K07462; EC 3.1.-.-]
  ligA (BCI_0066): DNA ligase, NAD-dependent [K01972; EC 6.5.1.2]
